One subsystem of EMBL GEMs Ezakiella massiliensis Marseille P2951, a genome-scale metabolic model of Ezakiella massiliensis Marseille P2951: 3 reactions and 1 gene.
The model file names no subsystems; reactions are grouped by the subsystem or pathway that their identifiers have in BiGG, VMH, KEGG or MetaCyc, so a group may be only a fragment of its pathway.

- ATP + Butyrate (n-C4:0) -> ADP + Butanoyl phosphate in the cytosol. Butyrate kinase (EC 2.7.2.7), no gene assigned.
- Butanoyl-CoA + Phosphate <-> Coenzyme A + Butanoyl phosphate in the cytosol. Phosphate butyryltransferase (EC 2.3.1.19), encoded by WP_075574629.1.
- CO2 + H2O <-> H+ + Bicarbonate in the cytosol. HCO3 equilibration reaction (EC 4.2.1.1), spontaneous (no gene).

Subsystem: Butanoate metabolism